Cytoskeleton organisation > microtubular network > microtubule dynamics > microtubule (MT) plus-end-tracking > MT plus-end-tracking protein (SPR1)
Saccharum spontaneum, MapMan bin assignment (PLAZA 5.0)

Identifier: 20.1.5.1.3
Parent bin: Cytoskeleton organisation > microtubular network > microtubule dynamics > microtubule (MT) plus-end-tracking

Genes assigned to this bin (11):
- Sspon.01G0040510-1B
- Sspon.01G0040510-1P
- Sspon.01G0040510-2C
- Sspon.01G0040510-3D
- Sspon.02G0027480-1A
- Sspon.02G0027480-2C
- Sspon.05G0004820-1A
- Sspon.05G0004820-2B
- Sspon.06G0031810-1C
- Sspon.06G0031810-2D
- Sspon.06G0031820-1C
